# Zeatin biosynthesis - Lotus japonicus
KEGG pathway lja00908
Organism: Lotus japonicus (Eukaryotes > Plants > Eudicots > Pea family)
The steps and any description are KEGG's general ones. This genome's genes are matched to them by orthology.
Class: Metabolism > Metabolism of terpenoids and polyketides

## Reactions
- Dimethylallyl diphosphate + tRNA => tRNA containing 6-isopentenyladenosine. Dimethylallyl diphosphate + tRNA adenine <=> Diphosphate + tRNA containing 6-isopentenyladenosine (R01122, EC 2.5.1.75). Catalysed by tRNA dimethylallyltransferase: Lj3g3v1063700.1, Lj3g3v2996020.1, Lj3g3v2996020.2, Lj3g3v2996020.3.
- UDP-glucose + cis-Zeatin => O-beta-D-Glucopyranosyl-cis-zeatin + UDP. UDP-glucose + cis-Zeatin <=> UDP + O-beta-D-Glucopyranosyl-cis-zeatin (R07260, EC 2.4.1.215). Catalysed by cis-zeatin O-glucosyltransferase: Lj0g3v0011229.1, Lj0g3v0011269.1, Lj0g3v0011359.1, Lj0g3v0011429.1, Lj1g3v3318550.1, Lj0g3v0219149.1, Lj0g3v0172459.1, Lj1g3v4238000.1, Lj5g3v0875860.1, Lj5g3v0877180.1, Lj5g3v0878210.1, Lj5g3v0878250.1, Lj5g3v0878310.1, Lj5g3v0878370.1.
- Dimethylallyl diphosphate + AMP => N6-(delta2-Isopentenyl)-adenosine 5'-monophosphate. Dimethylallyl diphosphate + AMP <=> Diphosphate + N6-(delta2-Isopentenyl)-adenosine 5'-monophosphate (R04038, EC 2.5.1.27). Catalysed by adenylate dimethylallyltransferase (cytokinin synthase): Lj0g3v0154359.1, Lj5g3v0962690.1, Lj5g3v2183860.1, Lj4g3v2400530.1.
- N6-(delta2-Isopentenyl)-adenosine 5'-monophosphate => trans-Zeatin riboside monophosphate. N6-(delta2-Isopentenyl)-adenosine 5'-monophosphate + [Reduced NADPH---hemoprotein reductase] + Oxygen <=> trans-Zeatin riboside monophosphate + [Oxidized NADPH---hemoprotein reductase] + H2O (R08055). Catalysed by cytokinin trans-hydroxylase: Lj1g3v3317470.1.
- Dihydrozeatin + UDP-glucose => UDP + Dihydrozeatin-O-glucoside. Dihydrozeatin + UDP-glucose <=> Dihydrozeatin-O-glucoside + UDP (R08076, EC 2.4.1.-). Catalysed by UDP-glucosyltransferase 73C: Lj1g3v4691500.1, Lj1g3v4690450.1, Lj1g3v4690460.1, Lj5g3v0670870.1, Lj5g3v0681030.1, Lj5g3v0681040.1, Lj5g3v0681070.1, Lj5g3v0681080.1, Lj5g3v0681090.1, Lj1g3v4690420.1.
- N6-(Delta2-Isopentenyl)-adenine => 3-Methyl-2-butenal + Adenine. N6-(Delta2-Isopentenyl)-adenine + H2O + Acceptor <=> Adenine + 3-Methyl-2-butenal + Reduced acceptor (R05708, EC 1.5.99.12). Catalysed by cytokinin dehydrogenase: Lj3g3v0809870.1, Lj4g3v2641050.1, Lj0g3v0360459.1, Lj1g3v4226830.1, Lj3g3v3650360.1, Lj4g3v2171460.1, Lj5g3v0692300.1, Lj6g3v1249630.1, Lj5g3v0434840.1, Lj5g3v2238680.1.
- Dimethylallyl diphosphate + ATP => Isopentenyladenosine-5'-triphosphate. Dimethylallyl diphosphate + ATP <=> Isopentenyladenosine-5'-triphosphate + Diphosphate (R08051, EC 2.5.1.112). Catalysed by adenylate dimethylallyltransferase (cytokinin synthase): Lj0g3v0154359.1, Lj5g3v0962690.1, Lj5g3v2183860.1, Lj4g3v2400530.1.
- Isopentenyladenosine-5'-triphosphate => trans-Zeatin riboside triphosphate. Isopentenyladenosine-5'-triphosphate + [Reduced NADPH---hemoprotein reductase] + Oxygen <=> trans-Zeatin riboside triphosphate + [Oxidized NADPH---hemoprotein reductase] + H2O (R08053). Catalysed by cytokinin trans-hydroxylase: Lj1g3v3317470.1.
- Isopentenyladenosine-5'-diphosphate => trans-Zeatin riboside diphosphate. Isopentenyladenosine-5'-diphosphate + [Reduced NADPH---hemoprotein reductase] + Oxygen <=> trans-Zeatin riboside diphosphate + [Oxidized NADPH---hemoprotein reductase] + H2O (R08054). Catalysed by cytokinin trans-hydroxylase: Lj1g3v3317470.1.
- Dimethylallyl diphosphate + ADP => Isopentenyladenosine-5'-diphosphate. Dimethylallyl diphosphate + ADP <=> Isopentenyladenosine-5'-diphosphate + Diphosphate (R08052, EC 2.5.1.112). Catalysed by adenylate dimethylallyltransferase (cytokinin synthase): Lj0g3v0154359.1, Lj5g3v0962690.1, Lj5g3v2183860.1, Lj4g3v2400530.1.
